One subsystem of AGORA2 Trueperella pyogenes MS249, a genome-scale metabolic model of Trueperella pyogenes MS249, version 2.01: 9 reactions and 5 genes.

- ATP + Cobinamide + H+ ⇌ Adenosyl cobinamide + triphosphate(5-) in the cytosol. Cobinamide adenyltransferase (EC 2.5.1.17), no gene assigned.
- Adenosyl cobinamide + ATP → Adenosyl cobinamide phosphate + ADP + H+ in the cytosol. Adenosyl cobinamide kinase (EC 2.7.1.156), encoded by g.215043.CDS.302 or g.215043.CDS.39.
- Adenosyl cobinamide phosphate + GTP + H+ → Adenosine-GDP-cobinamide + Diphosphate in the cytosol. Adenosyl cobinamide phosphate guanyltransferase (EC 2.7.1.156), no gene assigned.
- Adenosine-GDP-cobinamide + N1-(alpha-D-ribosyl)-5,6-dimethylbenzimidazole → Adenosylcobalamin + GMP + H+ in the cytosol. Adenosylcobalamin 5-phosphate synthase (EC 3.1.3.73), no gene assigned.
- Adenosyl cobinamide + GTP → Adenosyl cobinamide phosphate + GDP + H+ in the cytosol. Adenosyl cobinamide kinase (GTP) (EC 2.7.1.156), encoded by g.215043.CDS.39 or g.215043.CDS.302.
- cobalt-precorrin 8 ⇌ Cobyrinate in the cytosol. precorrin-8X methylmutase (EC 5.4.1.2), encoded by g.215043.CDS.1039.
- H+ + Precorrin 8 → Hydrogenobyrinate in the cytosol. precorrin-8X methylmutase (EC 5.4.1.2), encoded by g.215043.CDS.1039.
- 3 Fumarate + Protoporphyrinogen IX → Protoporphyrin + 3 Succinate in the cytosol. protoporphyrinogen oxidase (anaerobic) (EC 1.3.3.4), encoded by g.215043.CDS.66.
- N1-(5-Phospho-alpha-D-ribosyl)-5,6-dimethylbenzimidazole + H2O → phosphate + N1-(alpha-D-ribosyl)-5,6-dimethylbenzimidazole in the cytosol. alpha-ribazole 5-phosphate phosphatase (EC 3.1.3.-), encoded by g.215043.CDS.1174.

Genes: g.215043.CDS.302, g.215043.CDS.39, g.215043.CDS.1039, g.215043.CDS.66, g.215043.CDS.1174

Subsystem: Vitamin B12 metabolism